Regulon: Pp3c15_6750 targets
Species: Physcomitrella patens
Database: PlantRegMap
Method: promoter scan with the factor's binding motif, no further support

Genes with the motif in their promoter (986):
Pp3c17_10880, Pp3c15_18180, Pp3c10_16390, Pp3c16_3000, Pp3c10_9830, Pp3c14_15380, Pp3c16_17530, Pp3c9_12290, Pp3c1_20360, Pp3c26_12710, Pp3c10_2380, Pp3c24_16070, Pp3c7_19570, Pp3c4_16430, Pp3c17_12280, Pp3c12_7470, Pp3c22_7740, Pp3c11_10230, Pp3c20_3010, Pp3c15_14110, Pp3c2_1220, Pp3c5_19540, Pp3c16_21630, Pp3c19_19120, Pp3c23_19230,
Pp3c24_11860, Pp3c12_5710, Pp3c4_7480, Pp3c12_10880, Pp3c11_17539, Pp3c9_23880, Pp3c13_2330, Pp3c22_540, Pp3s155_30, Pp3c26_71, Pp3c1_32770, Pp3c6_9670, Pp3c4_26740, Pp3c8_11140, Pp3c14_25140, Pp3c10_7770, Pp3c26_3200, Pp3c14_14130, Pp3c19_3570, Pp3c12_20130, Pp3c5_2400, Pp3c4_2150, Pp3c15_18790, Pp3c5_4450, Pp3c22_22416,
Pp3c3_12000, Pp3c8_18130, Pp3c9_4080, Pp3c17_10420, Pp3c12_26240, Pp3c5_16700, Pp3c7_27057, Pp3c6_18329, Pp3c12_11310, Pp3c16_11420, Pp3c20_2560, Pp3c13_14790, Pp3c12_5730, Pp3c8_19140, Pp3c23_17590, Pp3c18_7140, Pp3c12_8230, Pp3c8_19000, Pp3c16_16250, Pp3c21_14810, Pp3c16_7220, Pp3c13_7530, Pp3c8_14410, Pp3c9_1860, Pp3c10_17980,
Pp3c4_30558, Pp3c20_2570, Pp3c4_29860, Pp3c18_11480, Pp3c17_4700, Pp3c3_32100, Pp3c3_24710, Pp3c6_11400, Pp3c4_10130, Pp3c18_1150, Pp3c19_842, Pp3c11_3330, Pp3c12_23070, Pp3c19_17895, Pp3c7_15560, Pp3c24_10180, Pp3c23_20490, Pp3c4_25950, Pp3c6_8090, Pp3c25_5190, Pp3c19_3620, Pp3c1_15400, Pp3c5_9700, Pp3c2_13870, Pp3c16_9420,
Pp3c5_8210, Pp3c16_3160, Pp3c21_22610, Pp3c21_8780, Pp3c27_820, Pp3c27_3970, Pp3c15_17530, Pp3c1_24120, Pp3c24_14510, Pp3c14_5700, Pp3c16_7040, Pp3c9_20570, Pp3c5_1820, Pp3c13_10960, Pp3c1_10760, Pp3c4_14240, Pp3c3_6160, Pp3c21_11040, Pp3c10_4690, Pp3c3_36869, Pp3c4_7202, Pp3c9_4170, Pp3c23_6740, Pp3c9_18780, Pp3c2_1260,
Pp3c3_32790, Pp3c17_8020, Pp3c7_4165, Pp3c1_32750, Pp3c4_180, Pp3c18_5340, Pp3c2_14630, Pp3c11_24600, Pp3c12_5140, Pp3c9_10240, Pp3c9_14690, Pp3c15_17020, Pp3c19_7090, Pp3c24_10970, Pp3c7_8840, Pp3c15_23750, Pp3c18_20210, Pp3c10_3860, Pp3c18_8650, Pp3c10_15340, Pp3c1_6700, Pp3c9_4910, Pp3c17_13310, Pp3c15_5480, Pp3c6_20110,
Pp3c18_15340, Pp3c8_18500, Pp3c5_1620, Pp3c18_12770, Pp3c11_15310, Pp3c8_6536, Pp3c8_4410, Pp3c20_8370, Pp3c4_26850, Pp3c19_7350, Pp3c6_10610, Pp3c6_20380, Pp3c13_23680, Pp3c8_14010, Pp3c7_11740, Pp3c25_8790, Pp3c14_25570, Pp3c3_5380, Pp3c7_20140, Pp3c26_8350, Pp3c23_2580, Pp3c20_20730, Pp3c5_21100, Pp3c12_6890, Pp3c6_12170,
Pp3c3_22750, Pp3c2_181, Pp3c1_30760, Pp3c15_19260, Pp3c5_16170, Pp3c1_21330, Pp3c24_9300, Pp3c5_4480, Pp3c23_22000, Pp3c7_4200, Pp3c3_6060, Pp3c19_10340, Pp3c15_11040, Pp3c5_1770, Pp3c2_31190, Pp3c16_12590, Pp3c4_12690, Pp3c10_5660, Pp3c22_13945, Pp3c24_5390, Pp3c17_960, Pp3c2_27820, Pp3c17_18860, Pp3c21_9151, Pp3c14_7140,
Pp3c26_13800, Pp3c1_42750, Pp3c5_18590, Pp3c2_37170, Pp3c20_16450, Pp3c5_14830, Pp3c18_15890, Pp3c24_19320, Pp3c13_12490, Pp3c1_37590, Pp3c17_13679, Pp3c12_11669, Pp3c23_14890, Pp3c12_22220, Pp3c13_16620, Pp3c2_29500, Pp3c13_16410, Pp3c2_6240, Pp3c20_6860, Pp3c10_16540, Pp3c17_15760, Pp3c18_3130, Pp3c11_3750, Pp3c1_32449, Pp3c24_14480,
Pp3c10_19960, Pp3c4_13630, Pp3c9_3740, Pp3c23_7680, Pp3c9_12070, Pp3c25_14840, Pp3c17_22750, Pp3c25_1090, Pp3c14_7550, Pp3c15_23330, Pp3c15_5790, Pp3c17_11888, Pp3c21_14480, Pp3c8_7650, Pp3c4_17390, Pp3c9_14880, Pp3c5_4370, Pp3c8_2220, Pp3c26_12651, Pp3c1_29690, Pp3c19_1670, Pp3c4_30310, Pp3c3_13650, Pp3c20_15390, Pp3c20_12330,
Pp3c3_35620, Pp3c3_32640, Pp3c6_20300, Pp3c12_17400, Pp3c3_32530, Pp3c13_21890, Pp3c18_19479, Pp3c24_8590, Pp3c13_23630, Pp3c21_17670, Pp3c16_12600, Pp3c3_22790, Pp3c6_20760, Pp3c11_23140, Pp3c6_2560, Pp3c13_19220, Pp3c4_16440, Pp3c12_3210, Pp3c2_27280, Pp3c9_19290, Pp3c5_2060, Pp3c16_16240, Pp3c5_14440, Pp3c19_3970, Pp3c8_16290,
Pp3c10_2300, Pp3c21_10100, Pp3c7_7550, Pp3c8_6330, Pp3c1_18110, Pp3c4_12210, Pp3c23_10930, Pp3c8_6600, Pp3c21_19140, Pp3c15_17540, Pp3c4_940, Pp3c21_2370, Pp3c3_37350, Pp3c4_6740, Pp3c11_24240, Pp3c26_13780, Pp3c21_3580, Pp3c1_14290, Pp3c27_1320, Pp3c6_19599, Pp3c18_21320, Pp3c12_25030, Pp3c20_17920, Pp3c1_6550, Pp3c12_10330,
Pp3c24_8890, Pp3c4_13150, Pp3c10_4420, Pp3c19_22680, Pp3c8_14190, Pp3c21_20303, Pp3c13_10410, Pp3c2_11990, Pp3c17_16260, Pp3c18_17700, Pp3c18_10570, Pp3c20_2520, Pp3c4_22960, Pp3c10_11980, Pp3c14_20160, Pp3c11_4330, Pp3c8_6640, Pp3c20_8580, Pp3c16_1230, Pp3c17_8590, Pp3c9_14810, Pp3c11_559, Pp3c8_18310, Pp3c8_6520, Pp3c5_24190,
Pp3c9_21480, Pp3c7_25700, Pp3s318_30, Pp3c3_16960, Pp3c9_1270, Pp3c3_10340, Pp3c13_7030, Pp3c6_15180, Pp3c24_19540, Pp3c10_9456, Pp3c2_12150, Pp3c11_24610, Pp3c20_22300, Pp3c1_31220, Pp3c14_9190, Pp3c3_35380, Pp3c14_16910, Pp3c1_9680, Pp3c20_5465, Pp3c17_21590, Pp3c21_4950, Pp3c21_13169, Pp3c8_2750, Pp3c20_5463, Pp3c2_19640,
Pp3c6_6500, Pp3c25_5180, Pp3c11_9380, Pp3c25_2390, Pp3c15_7010, Pp3c17_24090, Pp3c7_12280, Pp3c1_12600, Pp3c1_3480, Pp3c7_17410, Pp3c21_7800, Pp3c24_15540, Pp3c10_9960, Pp3c14_20030, Pp3c14_9500, Pp3c20_23890, Pp3c15_3290, Pp3c8_17209, Pp3c7_26411, Pp3c6_14630, Pp3c13_1260, Pp3c20_12300, Pp3c22_15060, Pp3c5_7776, Pp3c22_19410,
Pp3c19_17550, Pp3c27_1140, Pp3c11_8940, Pp3c21_8105, Pp3c8_1710, Pp3c7_11300, Pp3c25_210, Pp3c11_23810, Pp3c11_4450, Pp3c1_19190, Pp3c1_12750, Pp3c20_6970, Pp3c18_15110, Pp3c6_10380, Pp3c25_6370, Pp3c15_16440, Pp3c4_26280, Pp3c19_6110, Pp3c7_8530, Pp3c18_6600, Pp3c1_38240, Pp3c3_18310, Pp3c10_10170, Pp3c16_12490, Pp3c4_23490,
Pp3c6_23420, Pp3c11_14240, Pp3c20_17090, Pp3c27_700, Pp3c17_11300, Pp3c24_9990, Pp3c12_20120, Pp3c6_8570, Pp3c4_950, Pp3c24_11450, Pp3c26_8430, Pp3c22_6690, Pp3c23_15970, Pp3c5_2700, Pp3c10_5770, Pp3c4_16180, Pp3c4_29510, Pp3c17_7790, Pp3c22_1680, Pp3c18_11800, Pp3c18_12430, Pp3c6_900, Pp3c13_4420, Pp3c11_26170, Pp3c9_18040,
Pp3c14_16960, Pp3c7_4160, Pp3c6_5910, Pp3c9_6000, Pp3c14_6120, Pp3c6_18020, Pp3c21_14160, Pp3c5_1950, Pp3c7_26990, Pp3c18_8480, Pp3c6_5860, Pp3c7_6600, Pp3c3_10539, Pp3c8_6990, Pp3c2_14410, Pp3c5_14240, Pp3c10_2290, Pp3c10_7650, Pp3c6_16690, Pp3c18_3700, Pp3c10_17250, Pp3c12_23850, Pp3c27_4220, Pp3c4_24490, Pp3c11_22940,
Pp3c11_15250, Pp3c17_8080, Pp3c4_12320, Pp3c5_7370, Pp3c10_2381, Pp3c21_190, Pp3c18_12050, Pp3c2_5350, Pp3c2_20570, Pp3c1_6570, Pp3c9_15840, Pp3c7_11060, Pp3c24_20390, Pp3c12_1650, Pp3c5_5310, Pp3c6_8630, Pp3c4_15620, Pp3c6_3810, Pp3c22_7150, Pp3c14_26160, Pp3c12_23160, Pp3c5_26970, Pp3c6_10350, Pp3c11_2970, Pp3c14_210,
Pp3c17_15370, Pp3c7_8520, Pp3c1_41890, Pp3c6_26220, Pp3c12_10480, Pp3c7_11570, Pp3c2_4700, Pp3c6_28410, Pp3c3_21960, Pp3c7_26050, Pp3c18_17830, Pp3c12_280, Pp3c24_10990, Pp3c1_24910, Pp3c11_4130, Pp3c12_22350, Pp3c20_20219, Pp3c19_19440, Pp3c8_16300, Pp3c19_13850, Pp3c14_12670, Pp3c5_7130, Pp3c10_22770, Pp3c1_31470, Pp3c1_32300,
Pp3c3_9770, Pp3c6_20320, Pp3c16_15130, Pp3c27_7260, Pp3c12_3400, Pp3c27_8400, Pp3c4_26640, Pp3c14_14160, Pp3c24_14280, Pp3c14_14540, Pp3c3_12480, Pp3c18_8560, Pp3c2_1520, Pp3c24_20680, Pp3c12_3430, Pp3c21_20460, Pp3c19_1910, Pp3c16_22670, Pp3c8_11108, Pp3c4_4670, Pp3c9_2657, Pp3c2_37190, Pp3c24_19580, Pp3c4_3510, Pp3c12_6920,
Pp3c10_5570, Pp3c21_1140, Pp3c26_670, Pp3c17_1450, Pp3c18_7980, Pp3c12_6120, Pp3c27_8370, Pp3c21_210, Pp3c19_3019, Pp3c2_14430, Pp3c24_15690, Pp3c15_1420, Pp3c20_19770, Pp3c1_28520, Pp3c16_18520, Pp3c25_9980, Pp3c18_10610, Pp3c19_7171, Pp3c8_11720, Pp3c24_5030, Pp3c17_20510, PETF, Pp3c4_32070, Pp3s32_230, Pp3c14_22550,
Pp3c20_1340, Pp3c19_830, Pp3c6_18530, Pp3c1_23140, Pp3c6_12040, Pp3c18_12540, Pp3c15_5270, Pp3c20_16289, Pp3c26_10770, Pp3c23_19980, Pp3c10_13830, Pp3c20_2660, Pp3c20_1570, Pp3c18_399, Pp3c4_27540, Pp3c6_24810, Pp3c1_18920, Pp3c6_5090, Pp3c13_3740, Pp3c10_5850, Pp3c14_3830, Pp3c15_10000, Pp3c16_16960, Pp3c27_4790, Pp3c11_10390,
Pp3c13_16490, Pp3c6_4598, Pp3c2_34770, Pp3c13_2340, Pp3c19_1970, Pp3c1_9450, Pp3c14_2730, Pp3c27_8190, Pp3c4_20470, Pp3c13_21880, Pp3c9_22000, Pp3c21_22570, Pp3c5_11560, Pp3c5_21790, Pp3c4_15290, Pp3c14_24566, Pp3c14_23970, Pp3c21_3480, Pp3c9_5184, Pp3c3_4230, Pp3c25_10580, Pp3c22_13900, Pp3c11_8360, Pp3c26_10620, Pp3c18_17630,
Pp3c11_21350, Pp3c12_22600, Pp3c7_2000, Pp3c16_20780, Pp3c16_5970, Pp3c8_24970, Pp3c17_7090, Pp3c3_13640, Pp3c12_15100, Pp3c17_8750, Pp3c20_22500, Pp3c2_29833, Pp3c11_5720, Pp3c26_5770, Pp3c5_6980, Pp3c25_15380, Pp3c22_16640, Pp3c21_18250, Pp3c9_21390, Pp3c1_13290, Pp3c23_7050, Pp3c11_24300, Pp3c1_14120, Pp3c19_21240, Pp3c12_25950,
Pp3c17_11302, Pp3c11_13140, Pp3c1_18030, Pp3c3_20660, Pp3c13_15520, Pp3c7_20990, Pp3c14_2510, Pp3c21_3570, Pp3c4_15980, Pp3c1_34480, Pp3c1_7510, Pp3c27_7010, Pp3c17_14470, Pp3c9_22005, Pp3c9_10830, Pp3c9_5650, Pp3c3_17880, Pp3c19_3640, Pp3c26_13490, Pp3c20_8250, Pp3c2_17290, Pp3c8_18220, Pp3c7_26060, Pp3c3_24600, Pp3c5_22230,
Pp3c19_7940, Pp3c6_14500, Pp3c4_10740, Pp3c2_35520, Pp3c3_28010, Pp3c9_1890, Pp3c3_36400, Pp3c26_1660, Pp3c21_6760, Pp3c15_4850, Pp3c25_8980, Pp3c17_20320, Pp3c14_3110, Pp3c24_15498, Pp3c25_11450, Pp3c17_19720, Pp3c7_13690, Pp3c4_15120, Pp3c13_16370, Pp3c21_8500, Pp3c1_12170, Pp3c26_130, Pp3c1_32310, Pp3c11_10671, Pp3c19_17210,
Pp3c1_27870, Pp3c21_8250, Pp3c24_3660, Pp3c1_15740, Pp3c13_23030, Pp3c24_10937, Pp3c3_36750, Pp3c12_14200, Pp3c1_22540, Pp3c17_11980, Pp3c2_38010, Pp3c17_18850, Pp3c23_15370, Pp3c7_12500, Pp3c23_5572, Pp3c1_420, Pp3c17_19240, Pp3c2_670, Pp3c11_25020, Pp3c6_3820, Pp3c7_11140, Pp3c23_18300, Pp3c17_2250, Pp3c26_1220, Pp3c11_18680,
Pp3c22_6000, Pp3c3_17400, Pp3c7_19581, Pp3c15_23110, Pp3c21_7130, Pp3c27_1510, Pp3c13_21270, Pp3c14_1560, Pp3c24_9280, Pp3c22_70, Pp3c1_21800, Pp3c4_12360, Pp3c21_7978, Pp3c9_1560, Pp3c24_6730, Pp3c6_19070, Pp3c20_2930, Pp3c10_17390, Pp3c10_6099, Pp3c13_18510, Pp3c6_5570, Pp3c6_22500, Pp3c14_9849, Pp3c14_14989, Pp3c9_6940,
Pp3c10_11010, Pp3c24_7820, Pp3c24_19060, Pp3c8_15860, Pp3c7_25788, Pp3c3_30920, Pp3c3_36380, Pp3c26_8120, Pp3c7_7490, Pp3c7_25230, Pp3c18_17510, Pp3c23_3680, Pp3c2_21770, Pp3c13_16480, Pp3c13_19230, Pp3c19_12090, Pp3c5_29120, Pp3c1_2510, Pp3c12_1610, Pp3c22_17160, Pp3c15_5250, Pp3c13_15480, Pp3c9_1070, Pp3c2_30380, Pp3c11_15940,
Pp3c27_7660, Pp3c9_560, Pp3c4_12720, Pp3c12_22570, Pp3c14_1880, Pp3c22_3300, Pp3c6_21860, Pp3c5_2340, Pp3c26_14940, Pp3c3_11670, Pp3c25_13620, Pp3c13_21870, Pp3c12_23570, Pp3c26_11530, Pp3c5_2290, Pp3c24_330, Pp3c15_1840, Pp3c13_24490, Pp3c18_6220, Pp3c2_29980, Pp3c11_24960, Pp3c6_26100, Pp3c22_8020, Pp3c16_940, Pp3c2_32340,
Pp3c26_14670, Pp3c22_4000, Pp3c3_21280, Pp3c17_18550, Pp3c17_14370, Pp3c20_5240, Pp3c11_25150, Pp3c21_10860, Pp3c22_1010, Pp3c23_21798, Pp3c13_14700, Pp3c13_341, Pp3c22_13410, Pp3c8_3960, Pp3c9_10020, Pp3c1_34050, Pp3c21_20180, Pp3c9_1940, Pp3c12_1730, Pp3c6_17470, Pp3c15_5390, Pp3c17_1080, Pp3c24_12380, Pp3c15_22540, Pp3c22_4240,
Pp3c10_7350, Pp3c24_11950, Pp3c14_15550, Pp3c9_13210, Pp3c6_27180, Pp3c17_13877, Pp3c14_8600, Pp3c5_28880, Pp3c11_8770, Pp3c27_5770, Pp3c15_10230, Pp3c11_2210, Pp3c6_25120, Pp3c25_9550, Pp3c18_21960, Pp3c19_10110, Pp3c19_11560, Pp3s1045_10, Pp3c26_14210, Pp3c12_23240, Pp3c14_17080, Pp3c21_18859, Pp3c13_21280, Pp3c8_11540, Pp3c20_2650,
Pp3c20_16030, Pp3c3_24160, Pp3c2_21860, Pp3c2_8360, Pp3c22_6120, Pp3c2_3870, Pp3c4_21260, Pp3c10_24393, Pp3c5_22010, Pp3c6_14900, Pp3c12_25460, Pp3c1_30800, Pp3c2_30100, Pp3c5_15250, Pp3c10_11670, Pp3c1_5570, Pp3c7_3010, Pp3c10_19050, Pp3c5_18620, Pp3c2_25330, Pp3c4_14860, Pp3c17_16280, Pp3c11_7920, Pp3c9_13600, Pp3c5_6640,
Pp3c24_1350, Pp3c18_18040, Pp3c18_6990, Pp3c14_14410, Pp3c23_3420, Pp3c4_22440, Pp3c13_10870, Pp3c1_12290, Pp3c16_20080, Pp3c15_14630, Pp3c17_800, Pp3c2_3370, Pp3c2_37410, Pp3c2_30630, Pp3c2_4840, Pp3c25_5870, Pp3c2_9530, Pp3c1_22650, Pp3c19_6090, Pp3c5_28980, Pp3c8_11110, Pp3c20_13200, Pp3c13_16250, Pp3c25_4850, Pp3c13_8340,
Pp3c18_8200, Pp3c9_4250, Pp3c22_14770, Pp3c20_8700, Pp3c16_20939, Pp3c18_9000, Pp3c11_11760, Pp3c4_21350, Pp3c6_20370, Pp3c7_16360, Pp3c12_11160, Pp3c4_3300, Pp3c24_20, Pp3c20_12319, Pp3c11_5840, Pp3c22_650, Pp3c2_19430, Pp3c3_13140, Pp3c14_14980, Pp3c18_17150, Pp3c5_8110, Pp3c26_1570, Pp3c17_18800, Pp3c27_4000, Pp3c8_10910,
Pp3c1_18120, Pp3c15_23900, Pp3c4_29800, Pp3c8_22210, Pp3c1_36280, Pp3c2_36738, Pp3s137_11, Pp3c3_36610, Pp3c15_14160, Pp3c6_21330, Pp3s466_10, Pp3c4_26270, Pp3c7_11520, Pp3c10_5380, Pp3c15_15300, Pp3c12_14560, Pp3c1_31230, Pp3c26_260, Pp3c3_13100, Pp3c7_140, Pp3c17_16900, Pp3c10_16118, Pp3c26_6549, Pp3c3_18600, Pp3c24_15270,
Pp3c20_19360, Pp3c9_18950, Pp3c22_17670, Pp3c14_24840, Pp3c10_20690, Pp3c16_2260, Pp3c20_3000, Pp3c18_21070, Pp3c1_32560, Pp3c1_7260, Pp3c12_11170, Pp3c2_29290, Pp3c10_2390, Pp3c17_2650, Pp3c26_11830, Pp3c17_13510, Pp3c2_21970, Pp3c4_23339, Pp3c17_4710, Pp3c22_20940, Pp3c19_2270, Pp3c17_12870, Pp3c17_13520, Pp3c18_3800, Pp3c16_15480,
Pp3c21_17660, Pp3c4_3440, Pp3c26_1470, Pp3c13_15900, Pp3c7_18110, Pp3c22_6320, Pp3c8_16150, Pp3c16_1650, Pp3c16_11810, Pp3c20_8710, Pp3c6_8300, Pp3c18_21640, Pp3c16_11720, Pp3c1_40800, Pp3c9_14610, Pp3c10_20570, Pp3c7_4060, Pp3c22_18190, Pp3c3_430, Pp3c1_25110, Pp3c15_22020, Pp3c1_21020, Pp3c14_8860, Pp3c24_17970, Pp3c5_13840,
Pp3c4_14320, Pp3c12_13780, Pp3c13_4600, Pp3c18_200, Pp3c15_17510, Pp3c12_8700, Pp3c13_12640, Pp3c21_14710, Pp3c5_19970, Pp3c5_24570, Pp3c22_19412
